Betaine biosynthesis via choline pathway in Nocardioides eburneiflavus

Class: Amine and polyamine biosynthesis. Proteins placed by automatic annotation (unreviewed entries).

Sub-pathway: betaine aldehyde from choline (cytochrome c reductase route)
Step 1 of 1: choline dehydrogenase (EC 1.1.99.1). Genes: betA (EXE59_00475, A0A4Z1CCC0)
  choline + A = betaine aldehyde + AH2 [RHEA:17433]
